# Solute transport > carrier-mediated transport > DMT superfamily > NST-TPT group > nucleotide sugar transporter (UTR7)

Organism: Setaria viridis
Source: MapMan bin assignment (PLAZA 5.0)

Genes assigned to this bin (2):
- LOC117851404 (UDP-galactose/UDP-glucose transporter 7)
- LOC117861748 (UDP-N-acetylglucosamine transporter UGNT1)

Identifier: 24.2.1.1.8
Parent bin: Solute transport > carrier-mediated transport > DMT superfamily > NST-TPT group
